# Enterococcus sp. DIV2387

Carbohydrate-active enzymes of this genome, by CAZy family (locus or protein name [GenBank protein]).
Taxonomy ID: 2774922
Lineage: cellular organisms; Bacteria; Bacillati; Bacillota; Bacilli; Lactobacillales; Enterococcaceae; Enterococcus; unclassified Enterococcus
Glycoside Hydrolases (GH) in 51 proteins; GlycosylTransferases (GT) in 25 proteins; Polysaccharide Lyases (PL) in 3 proteins; Carbohydrate Esterases (CE) in 5 proteins; Auxiliary Activitys (AA) in 2 proteins; Carbohydrate-Binding Modules (CBM) in 11 proteins

GH1 (7): IGL19_001130 [XUB93630.1]; IGL19_002217 [XUB94711.1]; IGL19_000225 [XUB92747.1]; IGL19_000244 [XUB92766.1]; IGL19_000899 [XUB93416.1]; IGL19_000224 [XUB92746.1]; IGL19_001476 [XUB93972.1]
GH2 (1): IGL19_002318 [XUB94812.1]
GH3 (1): IGL19_001125 [XUB93625.1]
GH4 (1): IGL19_001358 [XUB93854.1]
GH13 (3): IGL19_001297 [XUB93793.1]; IGL19_001298 [XUB93794.1]; IGL19_001472 [XUB93968.1]
GH18 (2): IGL19_000260 [XUB92782.1]; IGL19_002464 [XUB94955.1]
GH18+GH20 (1): IGL19_000097 [XUB92647.1]
GH23 (2): IGL19_001397 [XUB93893.1]; IGL19_000839 [XUB93357.1]
GH25 (1): IGL19_001866 [XUB94361.1]
GH25+CBM50+CBM50 (1): IGL19_002403 [XUB94895.1]
GH31 (1): IGL19_000443 [XUB92964.1]
GH31+CBM32 (1): IGL19_001680 [XUB94176.1]
GH32 (1): IGL19_001473 [XUB93969.1]
GH35 (1): IGL19_001663 [XUB94159.1]
GH38 (1): IGL19_001571 [XUB94067.1]
GH63 (1): IGL19_000061 [XUB92611.1]
GH65 (2): IGL19_000819 [XUB93337.1]; IGL19_002719 [XUB95205.1]
GH73 (4): IGL19_001997 [XUB94492.1]; IGL19_000179 [XUB92729.1]; IGL19_001679 [XUB94175.1]; IGL19_002035 [XUB94530.1]
GH73+CBM50 (1): IGL19_001457 [XUB93953.1]
GH73+CBM50+CBM50 (1): IGL19_002244 [XUB94738.1]
GH73+CBM50+CBM50+CBM50+CBM50+CBM50+CBM50 (1): IGL19_000680 [XUB93198.1]
GH88 (2): IGL19_001925 [XUB94420.1]; IGL19_001950 [XUB94445.1]
GH92 (1): IGL19_001907 [XUB94402.1]
GH94 (1): IGL19_001126 [XUB93626.1]
GH101 (1): IGL19_001658 [XUB94154.1]
GH105 (1): IGL19_000319 [XUB92841.1]
GH125 (1): IGL19_001572 [XUB94068.1]
GH126 (1): IGL19_000747 [XUB93265.1]
GH136 (1): IGL19_001919 [XUB94414.1]
GH154 (1): IGL19_001926 [XUB94421.1]
GH170 (3): IGL19_000705 [XUB93223.1]; IGL19_002104 [XUB94599.1]; IGL19_001411 [XUB93907.1]
GHnc (1): IGL19_000376 [XUB92897.1]
GT2 (9): IGL19_001887 [XUB94382.1]; IGL19_002509 [XUB94995.1]; IGL19_001873 [XUB94368.1]; IGL19_001863 [XUB94358.1]; IGL19_000750 [XUB93268.1]; IGL19_001885 [XUB94380.1]; IGL19_001880 [XUB94375.1]; IGL19_001868 [XUB94363.1]; IGL19_002154 [XUB94649.1]
GT2+GT2 (2): IGL19_002153 [XUB94648.1]; IGL19_001872 [XUB94367.1]
GT4 (2): IGL19_002489 [XUB94980.1]; IGL19_002490 [XUB94981.1]
GT8 (2): IGL19_001668 [XUB94164.1]; IGL19_001669 [XUB94165.1]
GT26 (1): IGL19_001063 [XUB93563.1]
GT28 (1): IGL19_000874 [XUB93391.1]
GT51 (3): IGL19_001039 [XUB93539.1]; IGL19_000566 [XUB93085.1]; IGL19_001602 [XUB94098.1]
GT119 (4): IGL19_001247 [XUB93746.1]; IGL19_002124 [XUB94619.1]; IGL19_001248 [XUB93747.1]; IGL19_002163 [XUB94658.1]
GTnc (1): IGL19_001886 [XUB94381.1]
PL12 (2): IGL19_001946 [XUB94441.1]; IGL19_000512 (fragment) [XUB93031.1]
CE4 (2): IGL19_000482 [XUB93001.1]; IGL19_001712 [XUB94208.1]
CE7 (1): IGL19_001123 (fragment) [XUB93623.1]
CE9 (2): IGL19_001264 [XUB93762.1]; IGL19_002619 [XUB95105.1]
AA10 (2): IGL19_002789 [XUB95275.1]; IGL19_000261 [XUB92783.1]
CBM32+PL8 (1): IGL19_002608 [XUB95094.1]
CBM34+GH13 (1): IGL19_001296 [XUB93792.1]
CBM50 (3): IGL19_001422 [XUB93918.1]; IGL19_002148 [XUB94643.1]; IGL19_000332 [XUB92854.1]
CBM50+CBM50+CBM50+CBM50 (1): IGL19_001956 [XUB94451.1]